Organism: Trichoderma longibrachiatum ATCC 18648. Proteins placed by automatic annotation (unreviewed entries).

Other members. Genes: M440DRAFT_1341779 (A0A2T4BTE1), M440DRAFT_1403551 (A0A2T4BXZ4)

Pathway: selenocysteinyl-tRNA(Sec) biosynthesis (aminoacyl-trna biosynthesis) in Trichoderma longibrachiatum ATCC 18648.
